One subsystem of 16bestgem Scytosiphon promiscuus MALE, a genome-scale metabolic model of Scytosiphon promiscuus: 9 reactions and 15 genes.

reaction | equation | compartment | EC | gene rule | PMID
3,4-Dihydroxy-2-butanone 4-phosphate synthase | D-ribulose 5-phosphate -> H+ + formate + 1-deoxy-L-glycero-tetrulose 4-phosphate | cytosol | - | (S_promiscuus_M_contig13_2279_1) or (S_promiscuus_M_contig26_7498_1) or (S_promiscuus_M_contig2_5654_1) or (S_promiscuus_M_contig41_13047_1) or (S_promiscuus_M_contig8_17910_1) | -
6,7-Dimethyl-8-(1-D-ribityl)lumazine:6,7-dimethyl-8-(1-D-ribityl) | 5-amino-6-(D-ribitylamino)uracil + 1-deoxy-L-glycero-tetrulose 4-phosphate -> 2 H2O + H+ + 6,7-dimethyl-8-(1-D-ribityl)lumazine + phosphate | cytosol | - | S_promiscuus_M_contig1_694_1 | -
6,7-Dimethyl-8-(1-D-ribityl)lumazine:6,7-dimethyl-8-(1-D-ribityl) | H+ + 2 6,7-dimethyl-8-(1-D-ribityl)lumazine -> 5-amino-6-(D-ribitylamino)uracil + riboflavin | cytosol | - | (S_promiscuus_M_contig1_694_1) or (S_promiscuus_M_contig23_6798_1) | -
ATP:riboflavin 5'-phosphotransferase | ATP + riboflavin -> FMN + ADP + H+ | cytosol | - | (S_promiscuus_M_contig6_16049_1) or (S_promiscuus_M_contig9_18790_1) or (S_promiscuus_M_contig9_18790_1 and S_promiscuus_M_contig6_16049_1) or (S_promiscuus_M_contig35_10941_1) | -
FMN adenylyltransferase | FMN + ATP + H+ <-> FAD + diphosphate | cytosol | - | (S_promiscuus_M_contig6_16049_1) or (S_promiscuus_M_contig22_6578_1) or (S_promiscuus_M_contig2_5186_1) or (S_promiscuus_M_contig9_18790_1 and S_promiscuus_M_contig6_16049_1) or (S_promiscuus_M_contig2_5186_1 and S_promiscuus_M_contig22_6578_1) or (S_promiscuus_M_contig35_10941_1) or (S_promiscuus_M_contig9_18790_1) | -
GTP 7,8-8,9-dihydrolase (pyrophosphate-forming) | 4 H2O + GTP -> 3 H+ + 2 phosphate + 2,5-diamino-6-(5-phospho-D-ribosylamino)pyrimidin-4(3H)-one + formate | cytosol | - | (S_promiscuus_M_contig2_5654_1) or (S_promiscuus_M_contig13_2279_1) or (S_promiscuus_M_contig8_17910_1) or (S_promiscuus_M_contig26_7498_1) or (S_promiscuus_M_contig41_13047_1) or (S_promiscuus_M_contig37_11344_1) | -
2,5-Diamino-6-hydroxy-4-(5-phosphoribosylamino)-pyrimidine | H+ + H2O + 2,5-diamino-6-(5-phospho-D-ribosylamino)pyrimidin-4(3H)-one -> 5-amino-6-(5-phospho-D-ribosylamino)uracil + ammonium | cytosol | - | (S_promiscuus_M_contig26_7498_1) or (S_promiscuus_M_contig41_13047_1) or (S_promiscuus_M_contig40_12872_1) | -
5-amino-6-(5-phosphoribosylamino)uracil reductase | 5-amino-6-(5-phospho-D-ribosylamino)uracil + NADPH + H+ -> 5-amino-6-(5-phospho-D-ribitylamino)uracil + NADP+ | cytosol | - | (S_promiscuus_M_contig41_13047_1) or (S_promiscuus_M_contig26_7498_1) or (S_promiscuus_M_contig40_12872_1) | -
pyrimidine phosphatase | 5-amino-6-(5-phospho-D-ribitylamino)uracil + H2O -> 5-amino-6-(D-ribitylamino)uracil + phosphate | cytosol | - | S_promiscuus_M_contig1_561_1 | -

Subsystem: flavin biosynthesis I (bacteria and plants)